# Fructose and mannose metabolism - Ipomoea nil (Japanese morning glory)
KEGG pathway ini00051
Organism: Ipomoea nil (Japanese morning glory) (Eukaryotes > Plants > Eudicots > Morning-glory family)
The steps and any description are KEGG's general ones. This genome's genes are matched to them by orthology.
Class: Metabolism > Carbohydrate metabolism

GDP-Man biosynthesis, Man => GDP-Man (module M01015, complete in this genome)
Step 1: D-Mannose => D-Mannose 6-phosphate. ATP + D-Mannose <=> ADP + D-Mannose 6-phosphate (R01326, EC 2.7.1.1). Catalysed by hexokinase: 109168472, 109153178, 109170029, 109186304, 109160363, 109190790, 109187204, 109152188.
Step 2: D-Mannose 6-phosphate <=> D-Mannose 1-phosphate (R01818, EC 5.4.2.8). Catalysed by phosphomannomutase: 109155965, 109184321.
Step 3: D-Mannose 1-phosphate => GDP-mannose. GTP + D-Mannose 1-phosphate <=> Diphosphate + GDP-mannose (R00885, EC 2.7.7.13). Catalysed by mannose-1-phosphate guanylyltransferase: 109148178, 109178243, 109153843, 109153845, 109153847, 109150857.

GDP-L-Fuc biosynthesis, GDP-Man => GDP-L-Fuc (module M01016, complete in this genome)
Step 1: GDP-mannose => GDP-4-dehydro-6-deoxy-D-mannose. GDP-mannose <=> GDP-4-dehydro-6-deoxy-D-mannose + H2O (R00888, EC 4.2.1.47). Catalysed by GDPmannose 4,6-dehydratase: 109172749.
Step 2: GDP-4-dehydro-6-deoxy-D-mannose => GDP-L-fucose. GDP-L-fucose + NADP+ <=> GDP-4-dehydro-6-deoxy-D-mannose + NADPH + H+ (R05692, EC 1.1.1.271). Catalysed by GDP-L-fucose synthase: 109166350.

Further reactions
D-Fructose 6-phosphate <=> D-Mannose 6-phosphate. D-Mannose 6-phosphate <=> D-Fructose 6-phosphate (R00772, EC 5.3.1.8). Catalysed by mannose-6-phosphate isomerase: 109168521, 109177876.
D-Fructose => D-Fructose 6-phosphate. ATP + D-Fructose <=> ADP + D-Fructose 6-phosphate (R00760, EC 2.7.1.1, 2.7.1.4). Catalysed by hexokinase: 109168472, 109153178, 109170029, 109186304, 109160363, 109190790, 109187204, 109152188; fructokinase: 109161801, 109168499, 109146516, 109152428.
D-Fructose 6-phosphate => D-Fructose 1,6-bisphosphate. ATP + D-Fructose 6-phosphate <=> ADP + D-Fructose 1,6-bisphosphate (R00756, EC 2.7.1.11). Catalysed by 6-phosphofructokinase 1: 109179873, 109179874, 109171060, 109190645, 109177825, 109151300, 109178865, 109151336, 109186465.
D-Fructose 1,6-bisphosphate => D-Fructose 6-phosphate. D-Fructose 1,6-bisphosphate + H2O <=> D-Fructose 6-phosphate + Orthophosphate (R00762, EC 3.1.3.11). Catalysed by fructose-1,6-bisphosphatase I: 109165056, 109181200, 109182308, 109158998, 109170458.
D-Fructose 6-phosphate <=> D-Fructose 1,6-bisphosphate. Diphosphate + D-Fructose 6-phosphate <=> Orthophosphate + D-Fructose 1,6-bisphosphate (R00764, EC 2.7.1.90). Catalysed by diphosphate-dependent phosphofructokinase: 109167192, 109166386, 109169738, 109167501.
D-Fructose 1,6-bisphosphate <=> D-Glyceraldehyde 3-phosphate. D-Fructose 1,6-bisphosphate <=> Glycerone phosphate + D-Glyceraldehyde 3-phosphate (R01068, EC 4.1.2.13). Catalysed by fructose-bisphosphate aldolase, class I: 109188428, 109167607, 109178075, 109161518, 109181333, 109149463, 109156617.
D-Glyceraldehyde 3-phosphate <=> Glycerone phosphate (R01015, EC 5.3.1.1). Catalysed by triosephosphate isomerase (TIM): 109156225, 109186493, 109154101, 109165144.
beta-D-Fructose 2,6-bisphosphate => D-Fructose 6-phosphate. beta-D-Fructose 2,6-bisphosphate + H2O <=> D-Fructose 6-phosphate + Orthophosphate (R00763, EC 3.1.3.46). Catalysed by 6-phosphofructo-2-kinase / fructose-2,6-biphosphatase 3: 109163329, 109173792.
D-Fructose 1-phosphate <=> Glycerone phosphate + D-Glyceraldehyde (R02568, EC 4.1.2.13). Catalysed by fructose-bisphosphate aldolase, class I: 109188428, 109167607, 109178075, 109161518, 109181333, 109149463, 109156617.
beta-D-Fructose 2,6-bisphosphate => beta-D-Fructose 6-phosphate. beta-D-Fructose 2,6-bisphosphate + H2O <=> beta-D-Fructose 6-phosphate + Orthophosphate (R02731, EC 3.1.3.46). Catalysed by 6-phosphofructo-2-kinase / fructose-2,6-biphosphatase 3: 109163329, 109173792.
1,4-beta-D-Mannan => D-Mannose. 1,4-beta-D-Mannan + (n-1) H2O <=> n D-Mannose (R01332, EC 3.2.1.78). Catalysed by mannan endo-1,4-beta-mannosidase: 109167684, 109177610, 109158946, 109159876, 109152374, 109168347, 109156054, 109149452, 109187266, 109159737, 109159738, 109159739, 109165013.
ADP-mannose => D-Mannose 1-phosphate. ADP-mannose + H2O <=> AMP + D-Mannose 1-phosphate (R02677, EC 3.6.1.21). Catalysed by ADP-sugar diphosphatase: 109153314.
D-Sorbitol <=> D-Fructose. D-Sorbitol + NAD+ <=> D-Fructose + NADH + H+ (R00875, EC 1.1.1.14). Catalysed by L-iditol 2-dehydrogenase: 109194095, 109193129, 109160280, 109163318, 109163343, 109163344, 109171173, 109171184, 109183981, 109190394, 109167287, 109150839, 109150840.
alpha-D-Glucose <=> D-Fructose (R00878, EC 5.3.1.5). Catalysed by xylose isomerase: 109191713.

Modules complete in this genome
Ascorbate biosynthesis, plants, fructose-6P => ascorbate (M00114)
GDP-L-Fuc biosynthesis, GDP-Man => GDP-L-Fuc (M01016)
GDP-Man biosynthesis, Man => GDP-Man (M01015)
GDP-Man biosynthesis, Fru-6P => GDP-Man (M01000)
